A KEGG organism pathway
Organism: Niabella insulamsoli (Prokaryotes > Bacteria > Bacteroidota > Niabella)
Projected from a reference pathway through KEGG orthologs, so not all of it need apply to this organism.
Only part of this genome's gene assignments is listed here.

Reaction sequence 1:
1. L-Serine <=> O-Acetyl-L-serine. L-Serine + Acetyl-CoA <=> O-Acetyl-L-serine + CoA (R00586, EC 2.3.1.30). Catalysed by serine O-acetyltransferase: epsC (ABDK00_016065), epsC (ABDK00_016325).
2. O-Acetyl-L-serine + Hydrogen sulfide => L-Cysteine. O-Acetyl-L-serine + Hydrogen sulfide <=> L-Cysteine + Acetate (R00897, EC 2.5.1.47). Catalysed by cysteine synthase: cysK (ABDK00_016330).

Reaction sequence 2 (genes listed for only part of it):
1. L-Aspartate => 4-Phospho-L-aspartate. ATP + L-Aspartate <=> ADP + 4-Phospho-L-aspartate (R00480, EC 2.7.2.4). Catalysed by aspartate kinase: ABDK00_006415; bifunctional aspartokinase / homoserine dehydrogenase 1: thrA (ABDK00_014495).
2. 4-Phospho-L-aspartate => L-Aspartate 4-semialdehyde. Reaction R02291.
3. L-Aspartate 4-semialdehyde <=> L-Homoserine. L-Homoserine + NAD+ <=> L-Aspartate 4-semialdehyde + NADH + H+ (R01773, EC 1.1.1.3). Catalysed by bifunctional aspartokinase / homoserine dehydrogenase 1: thrA. Alternatively: L-Homoserine + NADP+ <=> L-Aspartate 4-semialdehyde + NADPH + H+ (R01775, EC 1.1.1.3). Catalysed by bifunctional aspartokinase / homoserine dehydrogenase 1: thrA.
4. L-Homoserine <=> O-Succinyl-L-homoserine. Reaction R01777.
5. O-Succinyl-L-homoserine => L-Cystathionine. Reaction R03260.
6. From the product of step 3: L-Homoserine => O-Phospho-L-homoserine. Reaction R01771.
7. O-Phospho-L-homoserine => L-Cystathionine. Reaction R13363.
8. L-Cystathionine => L-Homocysteine. Reaction R01286.
9. L-Homocysteine => L-Methionine. 5-Methyltetrahydrofolate + L-Homocysteine <=> Tetrahydrofolate + L-Methionine (R00946, EC 2.1.1.13). Catalysed by 5-methyltetrahydrofolate--homocysteine methyltransferase: metH (ABDK00_016040). Alternatively: 5-Methyltetrahydropteroyltri-L-glutamate + L-Homocysteine <=> Tetrahydropteroyltri-L-glutamate + L-Methionine (R04405, EC 2.1.1.14). Catalysed by 5-methyltetrahydropteroyltriglutamate--homocysteine methyltransferase: metE (ABDK00_008950).

Reaction sequence 3 (genes listed for only part of it):
1. L-Methionine => S-Adenosyl-L-methionine. Orthophosphate + Diphosphate + S-Adenosyl-L-methionine <=> ATP + L-Methionine + H2O (R00177, EC 2.5.1.6). Catalysed by S-adenosylmethionine synthetase: metK (ABDK00_008700).
2. S-Adenosyl-L-methionine => S-Adenosyl-L-homocysteine. Reaction R04858.
3. S-Adenosyl-L-homocysteine => L-Homocysteine. S-Adenosyl-L-homocysteine + H2O <=> Adenosine + L-Homocysteine (R00192, EC 3.13.2.1). Catalysed by adenosylhomocysteinase: ahcY (ABDK00_005690).
4. L-Serine + L-Homocysteine => L-Cystathionine. Reaction R01290.

Further reactions:
  L-Cysteine <=> D-Cysteine (R00903, EC 5.1.1.10). Catalysed by amino-acid racemase: ABDK00_015975.
  O-Phospho-L-serine <=> 3-Phosphonooxypyruvate. O-Phospho-L-serine + 2-Oxoglutarate <=> 3-Phosphonooxypyruvate + L-Glutamate (R04173, EC 2.6.1.52). Catalysed by phosphoserine aminotransferase: serC (ABDK00_005765).
  O-Phospho-L-serine => L-Cysteine. O-Phospho-L-serine + Hydrogen sulfide <=> L-Cysteine + Orthophosphate (R07274, EC 2.5.1.47). Catalysed by cysteine synthase: cysK.
  O-Acetyl-L-serine => S-Sulfo-L-cysteine. O-Acetyl-L-serine + Thiosulfate <=> S-Sulfo-L-cysteine + Acetate (R03132, EC 2.5.1.144). Catalysed by S-sulfo-L-cysteine synthase (O-acetyl-L-serine-dependent): cysM (ABDK00_002950).
  (2R)-3-Sulfolactate <=> 3-Sulfopyruvate. (2R)-3-Sulfolactate + NAD+ <=> 3-Sulfopyruvate + NADH + H+ (R07136, EC 1.1.1.37). Catalysed by malate dehydrogenase: mdh (ABDK00_015460).

The pathway described above: Cysteine and methionine metabolism - Niabella insulamsoli
KEGG pathway nij00270
Class: Metabolism > Amino acid metabolism

Modules complete in this genome:
  Cysteine biosynthesis, serine => cysteine (M00021)
